Salmonella sp. SJTUF14076

Carbohydrate-active enzymes of this genome, by CAZy family (locus or protein name [GenBank protein]).
Taxonomy ID: 2745890
Lineage: cellular organisms; Bacteria; Pseudomonadati; Pseudomonadota; Gammaproteobacteria; Enterobacterales; Enterobacteriaceae; Salmonella; unclassified Salmonella
Glycoside Hydrolases (GH) in 50 proteins; GlycosylTransferases (GT) in 42 proteins; Carbohydrate Esterases (CE) in 3 proteins; Carbohydrate-Binding Modules (CBM) in 12 proteins

GH1 (2): HU143_04275 (BglA) [QPD33039.1]; HU143_00335 [QPD32301.1]
GH3 (2): HU143_13615 (NagZ) [QPD30610.1]; HU143_08255 (BglX) [QPD33773.1]
GH4 (2): HU143_13040 [QPD30508.1]; HU143_20550 (MelA) [QPD31873.1]
GH8 (1): HU143_01120 (BcsZ) [QPD32448.1]
GH13 (4): HU143_11800 (TreY) [QPD30277.1]; HU143_19790 (TreC) [QPD31734.1]; HU143_00900 [QPD32408.1]; HU143_09545 (AmyA) [QPD34004.1]
GH18+CBM5 (1): HU143_19015 [QPD31595.1]
GH19+CBM73 (1): HU143_17905 [QPD31388.1]
GH23 (6): HU143_05215 (IagB) [QPD33213.1]; HU143_19195 (SltY) [QPD31630.1]; HU143_03995 (MltC) [QPD32985.1]; HU143_24040 [QPD34850.1]; HU143_06305 (MltF) [QPD33412.1]; HU143_10340 (EmtA) [QPD34149.1]
GH23+CBM50+CBM50 (1): HU143_17770 (MltD) [QPD31367.1]
GH24 (3): HU143_23920 [QPD34828.1]; HU143_01180 (fragment) [QPD32459.1]; HU143_03415 [QPD32881.1]
GH30 (1): HU143_19915 (SrfJ) [QPD31758.1]
GH31 (3): HU143_18895 [QPD31573.1]; HU143_21775 [QPD32094.1]; HU143_00480 (YicI) [QPD32326.1]
GH33 (1): HU143_13380 [QPD30567.1]
GH37 (2): HU143_10355 [QPD34423.1]; HU143_01190 [QPD32461.1]
GH43 (1): HU143_18340 [QPD31471.1]
GH73 (2): HU143_13740 (FlgJ) [QPD30635.1]; HU143_00905 [QPD32409.1]
GH77 (1): HU143_01600 (MalQ) [QPD32539.1]
GH102 (1): HU143_04595 (MltA) [QPD33099.1]
GH103 (1): HU143_05440 (MltB) [QPD33258.1]
GH105 (1): HU143_09800 [QPD34050.1]
GH108 (2): HU143_13445 [QPD30577.1]; HU143_19025 [QPD31597.1]
GH127 (1): HU143_00825 [QPD32393.1]
GH186 (2): HU143_13900 (MdoG) [QPD30666.1]; HU143_11470 [QPD34349.1]
GHnc (3): HU143_23065 [QPD34698.1]; HU143_00200 [QPD32275.1]; HU143_13665 (YceG) [QPD30620.1]
GT1 (1): HU143_05730 (IroB) [QPD33309.1]
GT2 (9): HU143_13895 (MdoH) [QPD30665.1]; HU143_08740 (RfbV) [QPD33864.1]; HU143_01110 (BcsA) [QPD32446.1]; HU143_08620 (WcaE) [QPD33840.1]; HU143_08750 (RfbN) [QPD33866.1]; HU143_16260 [QPD31096.1]; HU143_07675 (ArnC) [QPD33663.1]; HU143_00685 [QPD32365.1]; HU143_08600 (WcaA) [QPD33836.1]
GT4 (7): HU143_00650 [QPD32358.1]; HU143_08610 (WcaC) [QPD33838.1]; HU143_08745 [QPD33865.1]; HU143_08675 (WcaL) [QPD33851.1]; HU143_00610 [QPD32351.1]; HU143_08645 (WcaI) [QPD33845.1]; HU143_00625 (WaaB) [QPD34362.1]
GT5 (1): HU143_01525 (GlgA) [QPD32524.1]
GT8 (2): HU143_00630 (WaaO) [QPD32354.1]; HU143_00635 (RfaJ) [QPD32355.1]
GT9 (3): HU143_00660 (RfaC) [QPD32360.1]; HU143_00605 (RfaQ) [QPD32350.1]; HU143_00665 (RfaF) [QPD32361.1]
GT19 (1): HU143_17925 (LpxB) [QPD31392.1]
GT20 (1): HU143_09715 (OtsA) [QPD34034.1]
GT26 (1): HU143_22215 (RffM) [QPD32164.1]
GT28 (1): HU143_18450 (MurG) [QPD31491.1]
GT30 (1): HU143_00600 (WaaA) [QPD32349.1]
GT35 (2): HU143_01530 (GlgP) [QPD32525.1]; HU143_01595 (MalP) [QPD32538.1]
GT51 (4): HU143_01700 (MrcA) [QPD32559.1]; HU143_06490 (PbpC) [QPD33447.1]; HU143_02550 (MtgA) [QPD32718.1]; HU143_18120 (MrcB) [QPD31430.1]
GT52 (1): HU143_00620 [QPD32353.1]
GT56 (1): HU143_22225 [QPD32166.1]
GT73 (1): HU143_00645 (WaaZ) [QPD32357.1]
GT83 (1): HU143_07660 (ArnT) [QPD33660.1]
GT119 (2): HU143_18455 (FtsW) [QPD31492.1]; HU143_15890 (MrdB) [QPD31028.1]
GT120 (1): HU143_22220 (WzyE) [QPD32165.1]
GT121 (1): HU143_00655 (RfaL) [QPD32359.1]
CE8 (1): HU143_15240 [QPD30918.1]
CE9 (1): HU143_15705 (NagA) [QPD30999.1]
CE11 (1): HU143_18420 (LpxC) [QPD31485.1]
CBM34+GH13 (1): HU143_17050 (MalZ) [QPD31244.1]
CBM48+GH13 (4): HU143_11805 (GlgX) [QPD30278.1]; HU143_11795 (TreZ) [QPD30276.1]; HU143_01515 (GlgX) [QPD32522.1]; HU143_01510 (GlgB) [QPD32521.1]
CBM50 (4): HU143_04955 (NlpD) [QPD33167.1]; HU143_09905 (MepM) [QPD34070.1]; HU143_05625 (LysM) [QPD33288.1]; HU143_04345 [QPD33053.1]